AGORA2 Erysipelothrix rhusiopathiae ATCC 19414: Starch and sucrose metabolism
Organism: Erysipelothrix rhusiopathiae ATCC 19414
5 reactions and 2 genes.

- cellobiose + H2O => 2 D-glucose in the cytosol. 1,4-beta-D-Glucan glucohydrolase (EC 3.2.1.21), encoded by HMPREF0357_RS07595.
- H2O + alpha-Methyl-D-glucoside <=> D-glucose + methanol in the cytosol. beta-glucosidase (methyl-alpha-D-glucoside) (EC 3.2.1.21), encoded by HMPREF0357_RS07595.
- H2O + beta-Methylglucoside <=> D-glucose + methanol in the cytosol. beta-glucosidase (EC 3.2.1.21), encoded by HMPREF0357_RS07595.
- H2O + Sucrose 6-phosphate => D-Fructose + D-Glucose 6-phosphate in the cytosol. beta-fructofuranosidase (EC 3.2.1.26), no gene assigned.
- Acetyl-CoA + Maltose <=> Acetyl-maltose + CoA in the cytosol. maltose O-acetyltransferase (EC 2.3.1.79), encoded by HMPREF0357_RS06865.

Genes: HMPREF0357_RS07595, HMPREF0357_RS06865